One subsystem of Path2Models BMID000000141038, a genome-scale metabolic model of Frankia symbiont subsp. Datisca glomerata: 31 reactions and 57 genes.
The model assigns no subsystems; reactions are grouped by the KEGG pathway of their KEGG reaction, so a group may be only a fragment of its pathway. Arrows are two-way because the pipeline did not curate directions.

reaction | equation | compartment | EC | gene rule | PMID
D-fructose-1,6-bisphosphate D-glyceraldehyde-3-phosphate-lyase (glycerone-phosphate-forming) | D-fructofuranose 1,6-bisphosphate(4-) <-> D-glyceraldehyde 3-phosphate + glycerone phosphate | intracellular | 4.1.2.13 | FsymDg_0609 or MetaCyc_GHLT_620_MONOMER | -
D-Xylulose-5-phosphate:formaldehyde glycolaldehydetransferase | glycerone + D-glyceraldehyde 3-phosphate <-> D-xylulose 5-phosphate(2-) + formaldehyde | intracellular | 2.2.1.3 | MetaCyc_GHLT_2456_MONOMER | -
methanol:NAD+ oxidoreductase | H(+) + NADH(2-) + formaldehyde <-> methanol + NAD(+) | intracellular | 1.1.1.244 | FsymDg_1299 or FsymDg_3459 | -
Methanol:oxygen oxidereductase | hydrogen peroxide + formaldehyde <-> methanol + dioxygen | intracellular | 1.1.3.13 | FsymDg_1299 or FsymDg_3459 | -
methanol:ferricytochrome-c oxidoreductase | 2 H(+) + 2 ferrocytochrome c + formaldehyde <-> methanol + 2 ferricytochrome c | intracellular | 1.1.2.7 | FsymDg_1299 or FsymDg_3459 | -
(S)-malate:NAD+ oxidoreductase | H(+) + NADH(2-) + oxaloacetate <-> NAD(+) + (S)-malate | intracellular | 1.1.1.299, 1.1.1.37, 1.1.1.38 | FsymDg_3885 | -
3-Phospho-D-glycerate:NAD+ 2-oxidoreductase | H(+) + NADH(2-) + 3-phospho-hydroxypyruvate <-> 3-phospho-D-glycerate + NAD(+) | intracellular | 1.1.1.95 | FsymDg_3759 or MetaCyc_GHLT_1993_MONOMER or MetaCyc_GHLT_3789_MONOMER | -
2-Phospho-D-glycerate 2,3-phosphomutase | 3-phospho-D-glycerate <-> 2-phospho-D-glycerate | intracellular | 5.4.2.1, 5.4.2.4 | FsymDg_1555 or FsymDg_4069 or MetaCyc_GHLT_1573_MONOMER or MetaCyc_GHLT_1867_MONOMER or MetaCyc_GHLT_2875_MONOMER or MetaCyc_GHLT_3059_MONOMER or MetaCyc_GHLT_4073_MONOMER | -
2-phospho-D-glycerate hydro-lyase (phosphoenolpyruvate-forming) | H2O + phosphoenolpyruvate <-> 2-phospho-D-glycerate | intracellular | 4.2.1.11 | FsymDg_0755 or MetaCyc_GHLT_769_MONOMER | -
S-(hydroxymethyl)glutathione dehydrogenase | H(+) + NADH(2-) + S-formylglutathionate(1-) <-> S-(hydroxymethyl)glutathione(1-) + NAD(+) | intracellular | 1.-.-.-, 1.1.1.284 | FsymDg_0128 | -
S-(hydroxymethyl)glutathione synthase | formaldehyde + glutathione <-> S-(hydroxymethyl)glutathione(1-) | intracellular | 4.4.1.22 | - | -
ATP:D-fructose-6-phosphate 1-phosphotransferase | H(+) + D-fructofuranose 1,6-bisphosphate(4-) + ADP <-> ATP + beta-D-fructofuranose 6-phosphate(2-) | intracellular | 2.7.1.11 | FsymDg_3146 or FsymDg_4192 or FsymDg_0803 or MetaCyc_GHLT_3170_MONOMER or MetaCyc_GHLT_4228_MONOMER | -
D-Fructose-1,6-bisphosphate 1-phosphohydrolase | H2O + D-fructofuranose 1,6-bisphosphate(4-) <-> beta-D-fructofuranose 6-phosphate(2-) + phosphate | intracellular | 3.1.3.11 | FsymDg_0803 or FsymDg_3146 or FsymDg_4192 or MetaCyc_GHLT_818_MONOMER | -
3-Phosphoserine:2-oxoglutarate aminotransferase | 2-oxoglutarate + O-phospho-L-serine <-> 3-phospho-hydroxypyruvate + L-glutamate | intracellular | 2.6.1.52 | FsymDg_0252 or MetaCyc_GHLT_257_MONOMER | -
L-glutamate:coenzyme F420-0 ligase (GDP-forming) | H(+) + F420-0(2-) + GTP + L-glutamate <-> H(+) + coenzyme F420-1(3-) + GDP(2-) + phosphate | intracellular | 6.3.2.31 | FsymDg_1076 | -
L-glutamate:coenzyme F420-1 ligase (GDP-forming) | H(+) + coenzyme F420-1(3-) + GTP + L-glutamate <-> H(+) + GDP(2-) + coenzyme gamma-F420-2(4-) + phosphate | intracellular | 6.3.2.34 | FsymDg_1076 | -
ATP:acetate phosphotransferase | acetyl phosphate(2-) + ADP <-> acetate + ATP | intracellular | 2.7.2.1, 2.7.2.15 | FsymDg_3625 or MetaCyc_GHLT_3653_MONOMER | -
Acetate:CoA ligase (AMP-forming) | diphosphate(3-) + AMP + acetyl-CoA(4-) <-> CoA + acetate + ATP | intracellular | 6.2.1.1 | FsymDg_2008 or FsymDg_2039 or FsymDg_3800 or MetaCyc_GHLT_2026_MONOMER or MetaCyc_GHLT_3830_MONOMER | -
(2S)-lactyl-2-diphospho-5'-guanosine:7,8-didemethyl-8-hydroxy-5-deazariboflavin lactylphosphotransferase | H(+) + GMP(3-) + F420-0(2-) <-> 7,8-didemethyl-8-hydroxy-5-deazariboflavin + L-lactyl-2-diphospho-5'-guanosine | intracellular | 2.7.8.28 | FsymDg_1077 or MetaCyc_GHLT_1093_MONOMER | -
4-hydroxyphenylpyruvate:5-amino-6-(D-ribitylamino)uracil 4-hydroxybenzyltransferase | 3 H(+) + NH4(+) + 7,8-didemethyl-8-hydroxy-5-deazariboflavin + oxalate(2-) + 2 5'-deoxyadenosine + 2 L-methionine zwitterion <-> H(+) + 3-(4-hydroxyphenyl)pyruvate + 2 S-adenosyl-L-methionine + H2O + 5-amino-6-(D-ribitylamino)uracil | intracellular | 2.5.1.77 | MetaCyc_GHLT_1098_MONOMER | -
GTP:2-phospho-L-lactate guanylyltransferase | H(+) + (2S)-2-phospholactate + GTP <-> diphosphate(3-) + L-lactyl-2-diphospho-5'-guanosine | intracellular | 2.7.7.68 | FsymDg_3702 or MetaCyc_GHLT_3730_MONOMER | -
phosphate:oxaloacetate carboxy-lyase (adding phosphate;phosphoenolpyruvate-forming) | H(+) + oxaloacetate + phosphate <-> CO(2) + H2O + phosphoenolpyruvate | intracellular | 4.1.1.31 | FsymDg_0785 | -
pyruvate:ferredoxin 2-oxidoreductase (CoA-acetylating) | H(+) + CO(2) + reduced ferredoxin + acetyl-CoA(4-) <-> CoA + oxidized ferredoxin + pyruvate | intracellular | 1.2.7.-, 1.2.7.1 | FsymDg_0028 or FsymDg_1025 or FsymDg_2524 or FsymDg_3218 or FsymDg_4470 or FsymDg_4471 or FsymDg_4472 | -
ATP:pyruvate,water phosphotransferase | H2O + pyruvate + ATP <-> 2 H(+) + AMP + phosphoenolpyruvate + phosphate | intracellular | 2.7.9.2 | FsymDg_0016 or FsymDg_2085 or FsymDg_1753 or MetaCyc_GHLT_2103_MONOMER | -
acetyl-CoA:phosphate acetyltransferase | CoA + acetyl phosphate(2-) <-> acetyl-CoA(4-) + phosphate | intracellular | 2.3.1.8 | - | -
(3S)-3-carboxy-3-hydroxypropanoyl-CoA glyoxylate-lyase (acetyl-CoA-forming) | acetyl-CoA(4-) + glyoxylate <-> (S)-malyl-CoA | intracellular | 4.1.3.24 | FsymDg_0509 | -
carbon monoxide dehydrogenase/acetyl-CoA synthase (CODH/ACS) | H(+) + acetyl-CoA(4-) + 5,6,7,8-tetrahydromethanopterin(3-) <-> CoA + 5-methyl-5,6,7,8-tetrahydromethanopterin + carbon monoxide(1+) | intracellular | 1.2.7.4, 1.2.99.2, 2.1.1.245, 2.3.1.-, 2.3.1.169 | FsymDg_1198 | -
O-phospho-L-serine phosphohydrolase | H2O + O-phospho-L-serine <-> L-serine + phosphate | intracellular | 3.1.3.2, 3.1.3.26, 3.1.3.3, 3.1.3.8 | - | -
5,10-Methylenetetrahydrofolate:glycine hydroxymethyltransferase | (6R)-5,10-methylenetetrahydrofolate + H2O + glycine <-> L-serine + (6S)-5,6,7,8-tetrahydrofolate | intracellular | 2.1.2.1 | FsymDg_3853 or FsymDg_3216 or MetaCyc_GHLT_3883_MONOMER | -
5,10-methylenetetrahydromethanopterin:glycine hydroxymethyltransferase | H2O + glycine + 5,10-methylenetetrahydromethanopterin(3-) <-> L-serine + 5,6,7,8-tetrahydromethanopterin(3-) | intracellular | 2.1.2.-, 2.1.2.1 | FsymDg_3853 | -
L-Serine:glyoxylate aminotransferase | L-serine + glyoxylate <-> glycine + 3-hydroxypyruvate | intracellular | 2.6.1.45 | FsymDg_3853 | -

Genes: FsymDg_0609, MetaCyc_GHLT_620_MONOMER, FsymDg_0755, MetaCyc_GHLT_769_MONOMER, FsymDg_1555, FsymDg_4069, MetaCyc_GHLT_1573_MONOMER, MetaCyc_GHLT_1867_MONOMER, MetaCyc_GHLT_2875_MONOMER, MetaCyc_GHLT_3059_MONOMER, MetaCyc_GHLT_4073_MONOMER, FsymDg_3146, FsymDg_4192, FsymDg_0803, MetaCyc_GHLT_3170_MONOMER, MetaCyc_GHLT_4228_MONOMER, MetaCyc_GHLT_818_MONOMER, FsymDg_2008, FsymDg_2039, FsymDg_3800, MetaCyc_GHLT_2026_MONOMER, MetaCyc_GHLT_3830_MONOMER, FsymDg_3885, FsymDg_3759, MetaCyc_GHLT_1993_MONOMER, MetaCyc_GHLT_3789_MONOMER, FsymDg_0252, MetaCyc_GHLT_257_MONOMER, FsymDg_3853, FsymDg_3216, MetaCyc_GHLT_3883_MONOMER, FsymDg_3625, MetaCyc_GHLT_3653_MONOMER, FsymDg_0016, FsymDg_2085, FsymDg_1753, MetaCyc_GHLT_2103_MONOMER, FsymDg_0509, FsymDg_0128, FsymDg_1198, FsymDg_1077, MetaCyc_GHLT_1093_MONOMER, FsymDg_3702, MetaCyc_GHLT_3730_MONOMER, FsymDg_1076, FsymDg_1299, FsymDg_3459, FsymDg_0028, FsymDg_1025, FsymDg_2524, FsymDg_3218, FsymDg_4470, FsymDg_4471, FsymDg_4472, FsymDg_0785, MetaCyc_GHLT_1098_MONOMER, MetaCyc_GHLT_2456_MONOMER

Subsystem: Methane metabolism